Pathway: Glyoxylate and dicarboxylate metabolism - Plantactinospora sp. BB1
KEGG pathway plat00630
Organism: Plantactinospora sp. BB1 (Prokaryotes > Bacteria > Actinomycetota > Plantactinospora)
Projected from a reference pathway through KEGG orthologs, so not all of it need apply to this organism.
Class: Metabolism > Carbohydrate metabolism

Glyoxylate cycle (module M00012, complete in this genome)
Step 1: Acetyl-CoA + Oxaloacetate <=> Citrate. Citrate + CoA <=> Acetyl-CoA + H2O + Oxaloacetate (R00351, EC 2.3.3.1). Catalysed by citrate synthase: C6W10_05025, C6W10_16405, C6W10_19150, C6W10_29190.
Step 2: Citrate <=> cis-Aconitate. Citrate <=> cis-Aconitate + H2O (R01325, EC 4.2.1.3). Catalysed by aconitate hydratase: acnA (C6W10_33405).
Step 3: cis-Aconitate <=> Isocitrate. Isocitrate <=> cis-Aconitate + H2O (R01900, EC 4.2.1.3). Catalysed by aconitate hydratase: acnA.
Step 4: Isocitrate => Glyoxylate. Isocitrate <=> Succinate + Glyoxylate (R00479, EC 4.1.3.1). Catalysed by isocitrate/methylisocitrate lyase: C6W10_17195.
Step 5: Acetyl-CoA + Glyoxylate <=> (S)-Malate. (S)-Malate + CoA <=> Acetyl-CoA + H2O + Glyoxylate (R00472, EC 2.3.3.9). Catalysed by malate synthase: C6W10_12175, C6W10_17200.
Step 6: (S)-Malate <=> Oxaloacetate. (S)-Malate + NAD+ <=> Oxaloacetate + NADH + H+ (R00342, EC 1.1.1.37). Catalysed by malate dehydrogenase: mdh (C6W10_23915).

Further reactions
* Acetyl-CoA => Acetoacetyl-CoA. 2 Acetyl-CoA <=> CoA + Acetoacetyl-CoA (R00238, EC 2.3.1.9). Catalysed by acetyl-CoA C-acetyltransferase: C6W10_22775, C6W10_23605, C6W10_31025.
* (2S)-Ethylmalonyl-CoA <=> (2R)-Ethylmalonyl-CoA (R09979, EC 5.1.99.1). Catalysed by methylmalonyl-CoA/ethylmalonyl-CoA epimerase: mce (C6W10_22780).
* Propanoyl-CoA => (S)-Methylmalonyl-CoA. ATP + Propanoyl-CoA + HCO3- <=> ADP + Orthophosphate + (S)-Methylmalonyl-CoA (R01859, EC 6.4.1.3). Catalysed by acetyl-CoA/propionyl-CoA/long-chain acyl-CoA carboxylase, biotin carboxylase, biotin carboxyl carrier protein: C6W10_09800; propionyl-CoA/long-chain acyl-CoA carboxylase carboxyl transferase subunit: C6W10_09880.
* (S)-Methylmalonyl-CoA => (R)-Methylmalonyl-CoA. (R)-Methylmalonyl-CoA <=> (S)-Methylmalonyl-CoA (R02765, EC 5.1.99.1). Catalysed by methylmalonyl-CoA/ethylmalonyl-CoA epimerase: mce.
* (R)-Methylmalonyl-CoA <=> Succinyl-CoA (R00833, EC 5.4.99.2). Catalysed by methylmalonyl-CoA mutase, N-terminal domain: C6W10_09730.
* 2-Phosphoglycolate => Glycolate. 2-Phosphoglycolate + H2O <=> Glycolate + Orthophosphate (R01334, EC 3.1.3.18). Catalysed by phosphoglycolate phosphatase: C6W10_24885, C6W10_29105.
* Glycolate + Oxygen <=> Glyoxylate + Hydrogen peroxide (R00475, EC 1.1.3.15). Catalysed by glycolate dehydrogenase FAD-linked subunit: C6W10_08185, C6W10_12170; glycolate dehydrogenase FAD-binding subunit: C6W10_12165, C6W10_28195; glycolate dehydrogenase iron-sulfur subunit: C6W10_12160.
* Hydrogen peroxide => Oxygen. 2 Hydrogen peroxide <=> Oxygen + 2 H2O (R00009, EC 1.11.1.6). Catalysed by catalase: C6W10_22670.
* Glyoxylate + L-Glutamate => 2-Oxoglutarate + Glycine. Glycine + 2-Oxoglutarate <=> Glyoxylate + L-Glutamate (R00372, EC 2.6.1.-). Catalysed by 2-aminoadipate transaminase: C6W10_01230, C6W10_30080, C6W10_34085.
* Glyoxylate => Glycine. L-Alanine + Glyoxylate <=> Pyruvate + Glycine (R00369, EC 2.6.1.-). Catalysed by 2-aminoadipate transaminase: C6W10_01230, C6W10_30080, C6W10_34085.
* Glycine => L-Serine. 5,10-Methylenetetrahydrofolate + Glycine + H2O <=> Tetrahydrofolate + L-Serine (R00945, EC 2.1.2.1). Catalysed by glycine hydroxymethyltransferase: C6W10_00205, glyA (C6W10_13270), C6W10_23145.
* Glycine => Ammonia. Glycine + Tetrahydrofolate + NAD+ <=> 5,10-Methylenetetrahydrofolate + Ammonia + CO2 + NADH + H+ (R01221, EC 1.4.1.27). Catalysed by glycine cleavage system P protein (glycine dehydrogenase): C6W10_00300; dihydrolipoyl dehydrogenase: lpdA (C6W10_26985); glycine cleavage system T protein (aminomethyltransferase): gcvT (C6W10_26970); glycine cleavage system H protein: gcvH (C6W10_00380).
* L-Glutamate => L-threo-3-Methylaspartate. L-threo-3-Methylaspartate <=> L-Glutamate (R00262, EC 5.4.99.1). Catalysed by methylaspartate mutase sigma subunit: C6W10_19735; methylaspartate mutase epsilon subunit: C6W10_19740.
* Glyoxylate => 2-Hydroxy-3-oxopropanoate. 2 Glyoxylate <=> 2-Hydroxy-3-oxopropanoate + CO2 (R00013, EC 4.1.1.47). Catalysed by tartronate-semialdehyde synthase: C6W10_05520.
* Oxalate => Formate. Oxalate <=> Formate + CO2 (R00522, EC 4.1.1.2). Catalysed by oxalate decarboxylase: C6W10_18545.
* Formate <=> CO2. Formate + NAD+ <=> H+ + CO2 + NADH (R00519, EC 1.17.1.9). Catalysed by formate dehydrogenase major subunit: C6W10_00545, C6W10_00550, C6W10_05630, C6W10_15400; formate dehydrogenase iron-sulfur subunit: C6W10_00540, C6W10_05635, C6W10_15395; formate dehydrogenase subunit delta: C6W10_05625; formate dehydrogenase subunit gamma: C6W10_05640.
* Oxalyl-CoA => Formyl-CoA. Oxalyl-CoA <=> Formyl-CoA + CO2 (R01908, EC 4.1.1.8). Catalysed by oxalyl-CoA decarboxylase: oxc (C6W10_05535).
* Formyl-CoA => Oxalyl-CoA + Formate. Formyl-CoA + Oxalate <=> Formate + Oxalyl-CoA (R07290, EC 2.8.3.16). Catalysed by formyl-CoA transferase: frc (C6W10_05565).
* 2-Oxoglutarate + Glyoxylate => 2-Hydroxy-3-oxoadipate. 2-Hydroxy-3-oxoadipate + CO2 <=> 2-Oxoglutarate + Glyoxylate (R00474, EC 2.2.1.5). Catalysed by multifunctional 2-oxoglutarate metabolism enzyme: kgd (C6W10_10810).
* Glycolate => Glyoxylate. Glycolate + Acceptor <=> Glyoxylate + Reduced acceptor (R00476, EC 1.1.99.14). Catalysed by glycolate dehydrogenase FAD-linked subunit: C6W10_08185, C6W10_12170; glycolate dehydrogenase FAD-binding subunit: C6W10_12165, C6W10_28195; glycolate dehydrogenase iron-sulfur subunit: C6W10_12160.
* L-Glutamate => L-Glutamine. ATP + L-Glutamate + Ammonia <=> ADP + Orthophosphate + L-Glutamine (R00253, EC 6.3.1.2). Catalysed by glutamine synthetase: C6W10_14330, glnA (C6W10_27075), glnA (C6W10_27180).
* Hydroxypyruvate <=> 2-Hydroxy-3-oxopropanoate (R01394, EC 5.3.1.22). Catalysed by hydroxypyruvate isomerase: C6W10_05615.
* D-Glycerate <=> 2-Hydroxy-3-oxopropanoate. D-Glycerate + NAD+ <=> 2-Hydroxy-3-oxopropanoate + NADH + H+ (R01745, EC 1.1.1.60). Catalysed by 2-hydroxy-3-oxopropionate reductase: C6W10_05610.
* D-Glycerate <=> 2-Hydroxy-3-oxopropanoate. D-Glycerate + NADP+ <=> 2-Hydroxy-3-oxopropanoate + NADPH + H+ (R01747, EC 1.1.1.60). Catalysed by 2-hydroxy-3-oxopropionate reductase: C6W10_05610.
* D-Glycerate => 2-Phospho-D-glycerate. D-Glycerate + ATP <=> 2-Phospho-D-glycerate + ADP (R08572, EC 2.7.1.165). Catalysed by glycerate 2-kinase: C6W10_05605, C6W10_26885.
* Acetate => Acetyl-CoA. ATP + Acetate + CoA <=> AMP + Diphosphate + Acetyl-CoA (R00235, EC 6.2.1.1). Catalysed by acetyl-CoA synthetase: acs (C6W10_28765).
* 4-Hydroxy-2-oxoglutarate <=> Pyruvate + Glyoxylate (R00470, EC 4.1.3.42). Catalysed by 2-dehydro-3-deoxyphosphogluconate aldolase / (4S)-4-hydroxy-2-oxoglutarate aldolase: C6W10_02285, C6W10_12260, C6W10_17765.
* N-Formylderivatives => Formate. Formamide + H2O <=> Formate + Ammonia (R00524, EC 3.5.1.49). Catalysed by formamidase: C6W10_02185.
* meso-Tartaric acid <=> 2-Hydroxy-3-oxosuccinate. meso-Tartaric acid + NAD+ <=> 2-Hydroxy-3-oxosuccinate + NADH + H+ (R02545, EC 1.1.1.93). Catalysed by tartrate dehydrogenase/decarboxylase / D-malate dehydrogenase: C6W10_18120.
* (R,R)-Tartaric acid <=> 2-Hydroxy-3-oxosuccinate. (R,R)-Tartaric acid + NAD+ <=> 2-Hydroxy-3-oxosuccinate + NADH + H+ (R06180, EC 1.1.1.93). Catalysed by tartrate dehydrogenase/decarboxylase / D-malate dehydrogenase: C6W10_18120.

Compounds on the reference map, across all species
Oxygen; CO2; Ammonia; Pyruvate; Acetyl-CoA; L-Glutamate; 2-Oxoglutarate; Hydrogen peroxide; Acetate; Oxaloacetate; Glycine; Succinate; Glyoxylate; Formate; L-Glutamine; L-Serine; Succinyl-CoA; Propanoyl-CoA; Glycerone phosphate; Butanoyl-CoA; (S)-Malate; Citrate; Glycolate; Hydroxypyruvate; 3-Phospho-D-glycerate; Oxalate; D-Glycerate; Glycolaldehyde; Isocitrate; Oxalyl-CoA; Acetoacetyl-CoA; cis-Aconitate; meso-Tartaric acid; 2-Phospho-D-glycerate; (S)-Methylmalonyl-CoA; Formyl-CoA; Crotonoyl-CoA; Pentanoyl-CoA; (R,R)-Tartaric acid; Dihydroxyfumarate; 2-Phosphoglycolate; 4-Hydroxy-2-oxoglutarate; 2-Hydroxy-3-oxopropanoate; D-Ribulose 1,5-bisphosphate; (R)-Methylmalonyl-CoA; Ethylene glycol; Mesaconate; 3-Ethylmalate; 3-Oxalomalate; 3-Propylmalate; Formyl phosphate; 2-Hydroxy-3-oxoadipate; 2-Hydroxy-3-oxosuccinate; trans-2,3-Epoxysuccinate; (R)-3-Hydroxybutanoyl-CoA; L-threo-3-Methylaspartate; L-Malyl-CoA; L-erythro-3-Methylmalyl-CoA; 2-Methylfumaryl-CoA; N-Formylderivatives; (2S)-Ethylmalonyl-CoA; (2S)-Methylsuccinyl-CoA; (2R)-Ethylmalonyl-CoA; D-Ribulose 1-phosphate

Modules complete in this genome
* Glyoxylate cycle (M00012)
* Glycine cleavage system (M00621)

Related pathways
* Glycolysis / Gluconeogenesis; Citrate cycle (TCA cycle); Pentose phosphate pathway; Ascorbate and aldarate metabolism; Fatty acid degradation; Purine metabolism; Alanine, aspartate and glutamate metabolism; Glycine, serine and threonine metabolism; Pyruvate metabolism; Carbon fixation by Calvin cycle; Vitamin B6 metabolism; Nitrogen metabolism
